MapMan bin: Cell cycle organisation > cell cycle control > cyclin-dependent regulation > cyclin-dependent protein kinase complex > catalytic component CDKB
Species: Solanum lycopersicum
Database: MapMan bin assignment (PLAZA 5.0)
Identifier: 13.1.1.2.2
Parent bin: Cell cycle organisation > cell cycle control > cyclin-dependent regulation > cyclin-dependent protein kinase complex

Genes assigned to this bin (2):
- cdkB1 (B1-type cyclin dependent kinase)
- cdkB2 (B2-type cyclin dependent kinase)
